Organism: Mucinivorans hirudinis, genome GCA_000723505.1 (Bacteroidota); 11 of 21 orthologous groups of one pathway present.

- SUI1, Translation initiation factor 1 (eIF-1/SUI1) (COG0023): BN938_1206 (CDN31300.1, 111 aa)
- TufA, Translation elongation factor EF-Tu, a GTPase (COG0050): BN938_1286 (CDN31376.1, 395 aa)
- Pth, Peptidyl-tRNA hydrolase (COG0193; EC 3.1.1.29): BN938_1603 (CDN31690.1, 187 aa)
- PrfA, Protein chain release factor RF1 (COG0216): BN938_2267 (CDN32339.1, 359 aa)
- Efp, Translation elongation factor P (EF-P)/translation initiation factor 5A (eIF-5A) (COG0231): BN938_1217 (CDN31311.1, 252 aa)
- Tsf, Translation elongation factor EF-Ts (COG0264): BN938_2358 (CDN32429.1, 266 aa)
- InfC, Translation initiation factor IF-3 (COG0290): BN938_1925 (CDN32003.1, 135 aa)
- InfA, Translation initiation factor IF-1 (COG0361): BN938_0896 (CDN30996.1, 72 aa)
- FusA, Translation elongation factor EF-G, a GTPase (COG0480): BN938_1355 (CDN31442.1, 693 aa), BN938_1542 (CDN31629.1, 718 aa)
- InfB, Translation initiation factor IF-2, a GTPase (COG0532): BN938_2906 (CDN32971.1, 1000 aa)
- PrfB, Protein chain release factor PrfB (COG1186): BN938_1037 (CDN31134.1, 329 aa)
Not found in this genome: SUI2 (COG1093), GCD2 (COG1184), eRF1 (COG1503), GCD7 (COG1601), TIF6 (COG1976), EFB1 (COG2092), SelB (COG3276), PrfC (COG4108), TEF1 (COG5256), GCD11 (COG5257)

Pathway or system: Translation factors.
